One subsystem of Chlorella Ohadii GEM (fayazsoleymani/c_ohadii_GEM), a genome-scale metabolic model of Chlorella ohadii: 4 reactions and 6 genes.

1. glutamine-dependent NAD(+) synthetase;NAD+ synthetase, glutamine dependent;NAD synthetase (glutamine dependent);glutamine-dependent NAD synthase, EC 6.3.5.1
   nicotinate adenine dinucleotide + H2O + ATP + L-glutamine -> AMP + NAD+ + diphosphate + H+ + L-glutamate  (cytoplasm)
   Genes: KAI7835944.1

2. histone acetyllysine N-acetyltransferase, EC 2.3.1.286
   Histone-Acetyl-Lysine + NAD+ + H2O -> 2''-O-acetyl-ADP-ribose + Histone-L-lysine + nicotinamide  (cytoplasm)
   Genes: KAI7838068.1 or KAI7839167.1

3. nicotinamidase;nicotinamide amidase, EC 3.5.1.19
   nicotinamide + H2O -> ammonium + nicotinate  (cytoplasm)
   Genes: KAI7839868.1

4. nicotinamide mononucleotide adenylyltransferase;nicotinate mononucleotide adenylyltransferase;nicotinate nucleotide adenylyltransferase;nicotinate-mononucleotide adenylyltransferase, EC 2.7.7.18
   ATP + H+ + beta-nicotinate D-ribonucleotide -> diphosphate + nicotinate adenine dinucleotide  (mitochondrion)
   Genes: KAI7842113.1 or KAI7842112.1

Genes: KAI7835944.1, KAI7839868.1, KAI7838068.1, KAI7839167.1, KAI7842113.1, KAI7842112.1

Subsystem: NAD salvage pathway V (PNC V cycle)